Organism: Oceanobacillus limi. Proteins placed by automatic annotation (unreviewed entries).

Member: preQ1 synthase (EC 1.7.1.13). Genes: queF (SAMN05216389_1162, A0A1I0FMA6)
  7-aminomethyl-7-carbaguanine + 2 NADP(+) = 7-cyano-7-carbaguanine + 2 NADPH + 3 H(+) [RHEA:13409]
Member: tRNA-guanosine(34) preQ1 transglycosylase (EC 2.4.2.29). Genes: tgt (SAMN05216389_1343, A0A1I0HHT4)
  7-aminomethyl-7-carbaguanine + guanosine(34) in tRNA = 7-aminomethyl-7-carbaguanosine(34) in tRNA + guanine [RHEA:24104]
Member: S-adenosylmethionine:tRNA ribosyltransferase-isomerase (EC 2.4.99.17). Genes: queA (SAMN05216389_1344, A0A1I0HFB8)
  7-aminomethyl-7-carbaguanosine(34) in tRNA + S-adenosyl-L-methionine = epoxyqueuosine(34) in tRNA + adenine + L-methionine + 2 H(+) [RHEA:32155]
Member: epoxyqueuosine reductase (EC 1.17.99.6). Genes: queG (SAMN05216389_101380, A0A1H9YFZ3)
  epoxyqueuosine(34) in tRNA + AH2 = queuosine(34) in tRNA + A + H2O [RHEA:32159]

Pathway: tRNA-queuosine biosynthesis (trna modification) in Oceanobacillus limi.
